Cellular respiration > glycolysis > cytosolic glycolysis > triose-phosphate isomerase
Phyllostachys edulis, MapMan bin assignment (PLAZA 5.0)

Identifier: 2.1.1.3
Parent bin: Cellular respiration > glycolysis > cytosolic glycolysis

Genes assigned to this bin (2):
- PH02Gene04071
- PH02Gene28763
